Organism: Cyanidioschyzon merolae
Source: MapMan bin assignment (Mercator4 X4, Ensembl Plants 39)

Genes assigned to this bin (1):
- CYME_CMO324C (4-amino-4-deoxychorismate synthase)

MapMan bin: Coenzyme metabolism > tetrahydrofolate synthesis > p-aminobenzoate synthesis > aminodeoxychorismate synthase
Identifier: 7.5.1.1
Parent bin: Coenzyme metabolism > tetrahydrofolate synthesis > p-aminobenzoate synthesis
